# Peaxi162Scf00274g00625 targets (part 2 of 2)

Organism: Petunia axillaris
Source: PlantRegMap
Method: promoter scan with the factor's binding motif, no further support

Genes with the motif in their promoter, continued:
Peaxi162Scf00003g02026, Peaxi162Scf00585g00008, Peaxi162Scf00189g00121, Peaxi162Scf00135g00149, Peaxi162Scf00416g00215, Peaxi162Scf00298g00073, Peaxi162Scf03603g00001, Peaxi162Scf00009g00347, Peaxi162Scf00128g00318, Peaxi162Scf00011g00739, Peaxi162Scf00091g01817, Peaxi162Scf01265g00123, Peaxi162Scf00452g00826, Peaxi162Scf00195g00010, Peaxi162Scf00845g00120, Peaxi162Scf00287g00124, Peaxi162Scf00160g01521, Peaxi162Scf00007g01226, Peaxi162Scf00078g01332, Peaxi162Scf58274g00003, Peaxi162Scf65753g00006, Peaxi162Scf00783g00017, Peaxi162Scf00935g00511, Peaxi162Scf00031g01524, Peaxi162Scf00623g00041,
Peaxi162Scf00264g00838, Peaxi162Scf00009g00195, Peaxi162Scf01158g00313, Peaxi162Scf00357g00086, Peaxi162Scf00647g00521, Peaxi162Scf00164g01413, Peaxi162Scf00399g00097, Peaxi162Scf00423g00081, Peaxi162Scf00406g00716, Peaxi162Scf00690g00216, Peaxi162Scf00083g00516, Peaxi162Scf00047g00009, Peaxi162Scf00981g00018, Peaxi162Scf00011g00819, Peaxi162Scf00684g00122, Peaxi162Scf00171g00427, Peaxi162Scf00501g00035, Peaxi162Scf00000g00335, Peaxi162Scf00750g00057, Peaxi162Scf00177g00416, Peaxi162Scf00102g00086, Peaxi162Scf00083t00151, Peaxi162Scf00111g01478, Peaxi162Scf00027g00138, Peaxi162Scf00009g00027,
Peaxi162Scf00427g00067, Peaxi162Scf00048g00089, Peaxi162Scf00167g00069, Peaxi162Scf00062g00716, Peaxi162Scf00535g00046, Peaxi162Scf00112g01218, Peaxi162Scf00018g00134, Peaxi162Scf01223t00001, Peaxi162Scf00029g00007, Peaxi162Scf00119g00948, Peaxi162Scf00753g00052, Peaxi162Scf00166g00921, Peaxi162Scf00025g00286, Peaxi162Scf01026g00258, Peaxi162Scf00818g00123, Peaxi162Scf00383g00035, Peaxi162Scf00421g00328, Peaxi162Scf00452g00055, Peaxi162Scf00683g00337, Peaxi162Scf00344g02023, Peaxi162Scf00102g00731, Peaxi162Scf00461g00064, Peaxi162Scf00138g00207, Peaxi162Scf00296g00715, Peaxi162Scf00919g00310,
Peaxi162Scf00078g01414, Peaxi162Scf00529g00011, Peaxi162Scf00140g00012, Peaxi162Scf00689g00026, Peaxi162Scf00354g00067, Peaxi162Scf00106g00108, Peaxi162Scf00014g00312, Peaxi162Scf01446g00005, Peaxi162Scf00027g01311, Peaxi162Scf01172g00034, Peaxi162Scf00070g10021, Peaxi162Scf00523g00522, Peaxi162Scf00080g00175, Peaxi162Scf00070g00122, Peaxi162Scf00017g02231, Peaxi162Scf00047g01234, Peaxi162Scf00039g00141, Peaxi162Scf00166g00626, Peaxi162Scf00166g00132, Peaxi162Scf00009g03319, Peaxi162Scf00823g00032, Peaxi162Scf00032g02319, Peaxi162Scf01149g00119, Peaxi162Scf00904g00461, Peaxi162Scf00133g00613,
Peaxi162Scf00949g00113, Peaxi162Scf00237g02221, Peaxi162Scf00025g00014, Peaxi162Scf00101g01522, Peaxi162Scf00343g00048, Peaxi162Scf00016g00146, Peaxi162Scf00224g00514, Peaxi162Scf00339g00086, Peaxi162Scf00517g00062, Peaxi162Scf00767g00022, Peaxi162Scf00105g01417, Peaxi162Scf00002g00108, Peaxi162Scf00075g00208, Peaxi162Scf00001g04022, Peaxi162Scf00021g00205, Peaxi162Scf01336g00018, Peaxi162Scf00647g00049, Peaxi162Scf00195g01111, Peaxi162Scf00198g00217, Peaxi162Scf00223g01312, Peaxi162Scf00362g00143, Peaxi162Scf00204g00167, Peaxi162Scf00047g01824, Peaxi162Scf00079g01814, Peaxi162Scf00188g00813,
Peaxi162Scf00362g01042, Peaxi162Scf00423g00716, Peaxi162Scf00088g00042, Peaxi162Scf00725g00021, Peaxi162Scf00235g00011, Peaxi162Scf00928g00147, Peaxi162Scf00258g00123, Peaxi162Scf00425g00036, Peaxi162Scf00015g00521, Peaxi162Scf00983g00005, Peaxi162Scf00463g00110, Peaxi162Scf00076g00226, Peaxi162Scf00427g00048, Peaxi162Scf00673g00448, Peaxi162Scf01024g00326, Peaxi162Scf00100g00410, Peaxi162Scf00045g00235, Peaxi162Scf00597g00412, Peaxi162Scf00112g00158, Peaxi162Scf00620g00019, Peaxi162Scf00436g00822, Peaxi162Scf00793g00346, Peaxi162Scf01086g00113, Peaxi162Scf00359g00710, Peaxi162Scf00146t00031,
Peaxi162Scf00484g00066, Peaxi162Scf00648g10016, Peaxi162Scf00752g00410, Peaxi162Scf00025g02326, Peaxi162Scf00426g00009, Peaxi162Scf01363g00020, Peaxi162Scf00357g00017, Peaxi162Scf00415g00023, Peaxi162Scf00114g00212, Peaxi162Scf00327g00121, Peaxi162Scf00105g01227, Peaxi162Scf00165g01810, Peaxi162Scf00282g00110, Peaxi162Scf00915g00121, Peaxi162Scf00860g00437, Peaxi162Scf00003g02933, Peaxi162Scf00757g00315, Peaxi162Scf00026g02614, Peaxi162Scf00132g00056, Peaxi162Scf00560g00129, Peaxi162Scf00610g00312, Peaxi162Scf00253g00723, Peaxi162Scf00160g00105, Peaxi162Scf00504g00017, Peaxi162Scf00013g00098,
Peaxi162Scf00088g01011, Peaxi162Scf00444g00423, Peaxi162Scf00130g00724, Peaxi162Scf00474g00612, Peaxi162Scf01181g00019, Peaxi162Scf00274g00051, Peaxi162Scf00253g00142, Peaxi162Scf00003g01818, Peaxi162Scf00460g00005, Peaxi162Scf00519g00115, Peaxi162Scf01039g00132, Peaxi162Scf00413g00063, Peaxi162Scf00128g00455, Peaxi162Scf01089g00032, Peaxi162Scf00040g00422, Peaxi162Scf00114g00001, Peaxi162Scf00045g00112, Peaxi162Scf00074g00023, Peaxi162Scf00097g01221, Peaxi162Scf01257g00019, Peaxi162Scf00535g00733, Peaxi162Scf00016g01955, Peaxi162Scf00853g00016, Peaxi162Scf00332g00780, Peaxi162Scf00016g01521,
Peaxi162Scf00158g00413, Peaxi162Scf00386g00224, Peaxi162Scf00127g00132, Peaxi162Scf00791g00003, Peaxi162Scf00549g00028, Peaxi162Scf00116g00028, Peaxi162Scf00286g00828, Peaxi162Scf00947g00120, Peaxi162Scf00092g01118, Peaxi162Scf01026g00243, Peaxi162Scf00005g01511, Peaxi162Scf00474g00732, Peaxi162Scf01530g00041, Peaxi162Scf00011g01534, Peaxi162Scf01909g00012, Peaxi162Scf00209g00832, Peaxi162Scf00740g00014, Peaxi162Scf00152g00093, Peaxi162Scf00040g00112, Peaxi162Scf00085g01318, Peaxi162Scf00026g00034, Peaxi162Scf00078g00059, Peaxi162Scf00081g01010, Peaxi162Scf00381g00038, Peaxi162Scf00031g00201,
Peaxi162Scf00369g00015, Peaxi162Scf00030g10015, Peaxi162Scf01311g00124, Peaxi162Scf00048g00194, Peaxi162Scf00214g00011, Peaxi162Scf00437g00326, Peaxi162Scf00481g00619, Peaxi162Scf01286g00133, Peaxi162Scf00205g00139, Peaxi162Scf00107g01914, Peaxi162Scf00130g00618, Peaxi162Scf01446g00012, Peaxi162Scf00051g01410, Peaxi162Scf00258g00618, Peaxi162Scf00255g01114, Peaxi162Scf00001g00188, Peaxi162Scf00088g00085, Peaxi162Scf00128g00834, Peaxi162Scf00000g00022, Peaxi162Scf00102g00530, Peaxi162Scf00056g00031, Peaxi162Scf00124g01740, Peaxi162Scf00207g00095, Peaxi162Scf00130g00214, Peaxi162Scf01281g00001,
Peaxi162Scf00357g00083, Peaxi162Scf00760g00022, Peaxi162Scf00154g01023, Peaxi162Scf75350g00001, Peaxi162Scf00475g00416, Peaxi162Scf00228g00024, Peaxi162Scf00876g00435, Peaxi162Scf00045g00226, Peaxi162Scf00105g01428, Peaxi162Scf00691g00318, Peaxi162Scf00170g00822, Peaxi162Scf00294g01215, Peaxi162Scf00803g00219, Peaxi162Scf00036g02124, Peaxi162Scf00150g00917, Peaxi162Scf00174g01119, Peaxi162Scf00578g00055, Peaxi162Scf00129g00713, Peaxi162Scf00236g00081, Peaxi162Scf00085g01319, Peaxi162Scf00003g05241, Peaxi162Scf00011g00034, Peaxi162Scf00680g00017, Peaxi162Scf00109g00088, Peaxi162Scf00441g00001,
Peaxi162Scf00090g00194, Peaxi162Scf00020g00025, Peaxi162Scf00053g00715, Peaxi162Scf00083g00621, Peaxi162Scf00023g00825, Peaxi162Scf00390g00225, Peaxi162Scf00270g00915, Peaxi162Scf00357g00054, Peaxi162Scf00569g00049, Peaxi162Scf00839g00001, Peaxi162Scf00366g00525, Peaxi162Scf00393g01011, Peaxi162Scf00015g00003, Peaxi162Scf01060g00143, Peaxi162Scf00069g00117, Peaxi162Scf00533g00059, Peaxi162Scf00163g00081, Peaxi162Scf00344g01711, Peaxi162Scf00058g00238, Peaxi162Scf00318g00316, Peaxi162Scf00097g00028, Peaxi162Scf00164g00215, Peaxi162Scf00047g01542, Peaxi162Scf00786g00125, Peaxi162Scf01216g00039,
Peaxi162Scf00202g00119, Peaxi162Scf00097g00152, Peaxi162Scf00092g00339, Peaxi162Scf02133g00022, Peaxi162Scf01142g00010, Peaxi162Scf00437g00026, Peaxi162Scf00683g00156, Peaxi162Scf00222g00329, Peaxi162Scf00585g00513, Peaxi162Scf01066g00015, Peaxi162Scf00305g00005, Peaxi162Scf01022g00325, Peaxi162Scf00355g00005, Peaxi162Scf22270g00001, Peaxi162Scf00175g00109, Peaxi162Scf00828g00116, Peaxi162Scf01969g00020, Peaxi162Scf00003g05391, Peaxi162Scf00931g00119, Peaxi162Scf00207g00139, Peaxi162Scf00152g00730, Peaxi162Scf00138g00097, Peaxi162Scf00232g00110, Peaxi162Scf01270g00111, Peaxi162Scf00318g00320,
Peaxi162Scf00146g00097, Peaxi162Scf00037g01221, Peaxi162Scf00390g00017, Peaxi162Scf00163g00009, Peaxi162Scf00025g00342, Peaxi162Scf00207g00023, Peaxi162Scf00297g01027, Peaxi162Scf00121g00048, Peaxi162Scf00109g00411, Peaxi162Scf00235g00733, Peaxi162Scf00095g00001, Peaxi162Scf00174g00217, Peaxi162Scf00744g00227, Peaxi162Scf00358g01210, Peaxi162Scf00498g00128, Peaxi162Scf00021g01613, Peaxi162Scf00026g03113, Peaxi162Scf00121g02010, Peaxi162Scf00123g01015, Peaxi162Scf00481g00018, Peaxi162Scf00620g00815, Peaxi162Scf00441g00216, Peaxi162Scf00003g03344, Peaxi162Scf01662g00116, Peaxi162Scf00207g00248,
Peaxi162Scf00139g00098, Peaxi162Scf00127g00127, Peaxi162Scf00716g00429, Peaxi162Scf00538g00231, Peaxi162Scf00176g01635, Peaxi162Scf69669g00006, Peaxi162Scf00247g00063, Peaxi162Scf01173g00013, Peaxi162Scf00071g00537, Peaxi162Scf00523g00014, Peaxi162Scf00362g01159, Peaxi162Scf00442g00819, Peaxi162Scf00337g00926, Peaxi162Scf00057g00045, Peaxi162Scf00171g00522, Peaxi162Scf00304g00417, Peaxi162Scf00877g00021, Peaxi162Scf00384g01223, Peaxi162Scf00839g00235, Peaxi162Scf00071g00077, Peaxi162Scf00076g00717, Peaxi162Scf00017g00155, Peaxi162Scf00420g00827, Peaxi162Scf00526g00083, Peaxi162Scf00152g00829,
Peaxi162Scf00023g01329, Peaxi162Scf01051g00139, Peaxi162Scf00045g01343, Peaxi162Scf00805g00517, Peaxi162Scf00334g00123, Peaxi162Scf00398g00011, Peaxi162Scf00067g00027, Peaxi162Scf00015g00530, Peaxi162Scf00464g00048, Peaxi162Scf00327g00138, Peaxi162Scf00145g00144, Peaxi162Scf00267g00132, Peaxi162Scf01625g00006, Peaxi162Scf00828g00032, Peaxi162Scf00664g00012, Peaxi162Scf00319g00072, Peaxi162Scf01600g00007, Peaxi162Scf00344g00056, Peaxi162Scf00160g00912, Peaxi162Scf00056g00015, Peaxi162Scf00048g00136, Peaxi162Scf00069g02023, Peaxi162Scf00460g00412, Peaxi162Scf00353g00013, Peaxi162Scf00165g01015,
Peaxi162Scf00286g01035, Peaxi162Scf00148g00088, Peaxi162Scf00705g00028, Peaxi162Scf00159g00014, Peaxi162Scf00095g00912, Peaxi162Scf28252g00005, Peaxi162Scf00177g00118, Peaxi162Scf00040g00214, Peaxi162Scf00451g00332, Peaxi162Scf00227g00048, Peaxi162Scf00062g00922, Peaxi162Scf00119g01015, Peaxi162Scf00566g00714, Peaxi162Scf01039g00238, Peaxi162Scf02085g00005, Peaxi162Scf00171g00033, Peaxi162Scf00576g00120, Peaxi162Scf00207g00149, Peaxi162Scf00003g00717, Peaxi162Scf00460g00044, Peaxi162Scf00247g00012, Peaxi162Scf00198g01112, Peaxi162Scf00139g01120, Peaxi162Scf00304g00137, Peaxi162Scf00074g01735,
Peaxi162Scf00040g00081, Peaxi162Scf00109g00019, Peaxi162Scf00310g00820, Peaxi162Scf00021g01312, Peaxi162Scf01350g00020, Peaxi162Scf00073g01115, Peaxi162Scf00207g00165, Peaxi162Scf00025g00276, Peaxi162Scf00399g00810, Peaxi162Scf00232g01121, Peaxi162Scf00171g00727, Peaxi162Scf00362g00220, Peaxi162Scf00481g00052, Peaxi162Scf00363g00733, Peaxi162Scf00000g00365, Peaxi162Scf00271g00832, Peaxi162Scf00001g10217, Peaxi162Scf00105g00113, Peaxi162Scf00041g00319, Peaxi162Scf00102g00163, Peaxi162Scf00038g00247, Peaxi162Scf00004g04522, Peaxi162Scf00043g00181, Peaxi162Scf00534g00039, Peaxi162Scf00021g00213,
Peaxi162Scf01013g00026, Peaxi162Scf00789g00535, Peaxi162Scf00114g00117, Peaxi162Scf00121g00414, Peaxi162Scf01306g00019, Peaxi162Scf00228g00099, Peaxi162Scf00053g00006, Peaxi162Scf00332g00632, Peaxi162Scf00257g00104, Peaxi162Scf00005g04210, Peaxi162Scf00071g00936, Peaxi162Scf00141g00081, Peaxi162Scf00304g00085, Peaxi162Scf00641g00318, Peaxi162Scf00362g00554, Peaxi162Scf00665g00017, Peaxi162Scf00695g00008, Peaxi162Scf00164g01517, Peaxi162Scf00045g01332, Peaxi162Scf00149g00075, Peaxi162Scf00683g00340, Peaxi162Scf00295g01131, Peaxi162Scf00486g00311, Peaxi162Scf00737g00043, Peaxi162Scf00046g00121,
Peaxi162Scf00152g01637, Peaxi162Scf00990g00128, Peaxi162Scf00211g00310, Peaxi162Scf00069g00162, Peaxi162Scf00128g01112, Peaxi162Scf00801g00033, Peaxi162Scf00534g00007, Peaxi162Scf00241g00216, Peaxi162Scf00074g01831, Peaxi162Scf00066g01518, Peaxi162Scf00153g01029, Peaxi162Scf00087g00128, Peaxi162Scf00089g00152, Peaxi162Scf00080g00518, Peaxi162Scf00057g00112, Peaxi162Scf00321g00216, Peaxi162Scf00264g00610, Peaxi162Scf00311g00619, Peaxi162Scf00263g00419, Peaxi162Scf00438g00011, Peaxi162Scf00439g00527, Peaxi162Scf00001g00027, Peaxi162Scf00345g00516, Peaxi162Scf00300g00517, Peaxi162Scf00648g00316,
Peaxi162Scf00562g00051, Peaxi162Scf00252g00123, Peaxi162Scf00120g00519, Peaxi162Scf00340g00025, Peaxi162Scf00122g02215, Peaxi162Scf00470g00026, Peaxi162Scf01034g00011, Peaxi162Scf00040g00058, Peaxi162Scf00164g00613, Peaxi162Scf00332g00337, Peaxi162Scf00486g01028, Peaxi162Scf00207g00036, Peaxi162Scf00121g02441, Peaxi162Scf00021g00529, Peaxi162Scf00418t00002, Peaxi162Scf00234g00042, Peaxi162Scf00632g00012, Peaxi162Scf00638g00210, Peaxi162Scf00316g00087, Peaxi162Scf00612g00015, Peaxi162Scf00172g00611, Peaxi162Scf00352g00096, Peaxi162Scf00856g00116, Peaxi162Scf01024g00325, Peaxi162Scf02851g00002,
Peaxi162Scf00152g01024, Peaxi162Scf00062g00222, Peaxi162Scf00422g00925, Peaxi162Scf00673g00434, Peaxi162Scf00030g01715, Peaxi162Scf00029g00015, Peaxi162Scf00684g00230, Peaxi162Scf00262g01517, Peaxi162Scf00155g00071, Peaxi162Scf00169g01812, Peaxi162Scf00961g00038, Peaxi162Scf00095g00723, Peaxi162Scf01114g00013, Peaxi162Scf00207g00645, Peaxi162Scf00241g00916, Peaxi162Scf00284g00214, Peaxi162Scf00953g00217, Peaxi162Scf00029g00012, Peaxi162Scf00129g00742, Peaxi162Scf00160g00114, Peaxi162Scf00075g00074, Peaxi162Scf00103g00035, Peaxi162Scf00904g00464, Peaxi162Scf00041g00434, Peaxi162Scf00470g00048,
Peaxi162Scf00149g00317, Peaxi162Scf01560g00002, Peaxi162Scf00702g00057, Peaxi162Scf01082g00313, Peaxi162Scf01294g00037, Peaxi162Scf00527g00017, Peaxi162Scf00040g02110, Peaxi162Scf00547g00610, Peaxi162Scf00109g00131, Peaxi162Scf00401g00425, Peaxi162Scf00038g01034, Peaxi162Scf00003g05369, Peaxi162Scf00073g02343, Peaxi162Scf00016g00133, Peaxi162Scf00649g00011, Peaxi162Scf00421g00071, Peaxi162Scf01416g00119, Peaxi162Scf00081g01616, Peaxi162Scf00357g00622, Peaxi162Scf00819g00414, Peaxi162Scf00915g00253, Peaxi162Scf00068g00085, Peaxi162Scf00286g01034, Peaxi162Scf00200g01314, Peaxi162Scf01530g00032,
Peaxi162Scf00074g00735, Peaxi162Scf00710g00051, Peaxi162Scf00329g00054, Peaxi162Scf01160g00016, Peaxi162Scf00968g00313, Peaxi162Scf00116g00118, Peaxi162Scf00634g00516, Peaxi162Scf00864g00009, Peaxi162Scf00024g00231, Peaxi162Scf01574g00019, Peaxi162Scf00096g00005, Peaxi162Scf00029g02525, Peaxi162Scf00000g59005, Peaxi162Scf00158g00067, Peaxi162Scf00245g00018, Peaxi162Scf00362g01024, Peaxi162Scf00074g00146, Peaxi162Scf00096g01714, Peaxi162Scf00087g00012, Peaxi162Scf03393g00016, Peaxi162Scf00003g00007, Peaxi162Scf00357g00084, Peaxi162Scf00045g02127, Peaxi162Scf00201g00243, Peaxi162Scf00549g10014,
Peaxi162Scf00015g00448, Peaxi162Scf00017g03040, Peaxi162Scf00044g00221, Peaxi162Scf00825g00225, Peaxi162Scf00964g00140, Peaxi162Scf00031g02716, Peaxi162Scf00474g00525, Peaxi162Scf00004g04219, Peaxi162Scf00328g00523, Peaxi162Scf00025g00327, Peaxi162Scf00096g01311, Peaxi162Scf00016g01338, Peaxi162Scf00890g00016, Peaxi162Scf00618g00629, Peaxi162Scf00016g00202, Peaxi162Scf00333t00052, Peaxi162Scf00160g01753, Peaxi162Scf00540g00126, Peaxi162Scf00160g01635, Peaxi162Scf00151g00022, Peaxi162Scf00363g00327, Peaxi162Scf00314g00710, Peaxi162Scf00049g00209, Peaxi162Scf00351g00221, Peaxi162Scf00835g00028,
Peaxi162Scf00128g01232, Peaxi162Scf00438t00051, Peaxi162Scf00013g00140, Peaxi162Scf00420g00016, Peaxi162Scf02777g00001, Peaxi162Scf01372g00011, Peaxi162Scf00548g00661, Peaxi162Scf00074g01920, Peaxi162Scf00158g00025, Peaxi162Scf41426g00001, Peaxi162Scf00875g00019, Peaxi162Scf00426g00031, Peaxi162Scf00580g00071, Peaxi162Scf00401g00329, Peaxi162Scf00004g02625, Peaxi162Scf00138g01512, Peaxi162Scf00040g03127, Peaxi162Scf00027g00245, Peaxi162Scf00253g01410, Peaxi162Scf00663g00210, Peaxi162Scf00904g00460, Peaxi162Scf00071g00544, Peaxi162Scf00548g00225, Peaxi162Scf00174g00028, Peaxi162Scf00315g00073,
Peaxi162Scf00492g00510, Peaxi162Scf00398g00058, Peaxi162Scf00375g00710, Peaxi162Scf00684g00320, Peaxi162Scf00007g00718, Peaxi162Scf00700g00054, Peaxi162Scf00207g00442, Peaxi162Scf00188g01019, Peaxi162Scf00033g02311, Peaxi162Scf01024g00121, Peaxi162Scf00207g00941, Peaxi162Scf00047g01619, Peaxi162Scf00574g00008, Peaxi162Scf00060g00127, Peaxi162Scf00087g00814, Peaxi162Scf00188g00009, Peaxi162Scf00212g00717, Peaxi162Scf00384g00416, Peaxi162Scf00643g00003, Peaxi162Scf00102g01854, Peaxi162Scf00350g00014, Peaxi162Scf00366g00316, Peaxi162Scf00290g00046, Peaxi162Scf00468g00215, Peaxi162Scf00779g00113,
Peaxi162Scf00907g00014, Peaxi162Scf00251g01219, Peaxi162Scf00490g00019, Peaxi162Scf00060g02316, Peaxi162Scf00380g00314, Peaxi162Scf00117g01732, Peaxi162Scf00853g00422, Peaxi162Scf00620g00099, Peaxi162Scf01444g00003, Peaxi162Scf00341g00624, Peaxi162Scf00765g00049, Peaxi162Scf00479g00058, Peaxi162Scf00111g01413, Peaxi162Scf00269g00079, Peaxi162Scf00420g00243, Peaxi162Scf00780g00005, Peaxi162Scf00102g01734, Peaxi162Scf00389g00942, Peaxi162Scf00003g03510, Peaxi162Scf01060t00001, Peaxi162Scf00470g00028, Peaxi162Scf00009g00132, Peaxi162Scf00137g00026, Peaxi162Scf00854g00049, Peaxi162Scf00401g00122,
Peaxi162Scf01694g00020, Peaxi162Scf00670g00215, Peaxi162Scf00560g00730, Peaxi162Scf00689g00564, Peaxi162Scf00132g00118, Peaxi162Scf00002g00156, Peaxi162Scf00050g00313, Peaxi162Scf00013g03114, Peaxi162Scf00268g00117, Peaxi162Scf00225g00522, Peaxi162Scf00374g00622, Peaxi162Scf00095g00168, Peaxi162Scf00912g00146, Peaxi162Scf00550g00426, Peaxi162Scf00336g00172, Peaxi162Scf00673g00126, Peaxi162Scf00390g00530, Peaxi162Scf00294g01311, Peaxi162Scf00637g00213, Peaxi162Scf00111g01480, Peaxi162Scf00706g00121, Peaxi162Scf00003g00719, Peaxi162Scf00179g00410, Peaxi162Scf00819g00039, Peaxi162Scf00001g00534,
Peaxi162Scf00618g00332, Peaxi162Scf00071g00114, Peaxi162Scf00089g01132, Peaxi162Scf01054g00016, Peaxi162Scf00152g01342, Peaxi162Scf00057g00317, Peaxi162Scf00118g01317, Peaxi162Scf00073g01611, Peaxi162Scf00150g00079, Peaxi162Scf00916g00123, Peaxi162Scf00128g01742, Peaxi162Scf00021g00132, Peaxi162Scf00463g00035, Peaxi162Scf00245g00089, Peaxi162Scf00955g00116, Peaxi162Scf00016g01219, Peaxi162Scf00193g00094, Peaxi162Scf00300g00087, Peaxi162Scf00386g00921, Peaxi162Scf00646g00322, Peaxi162Scf00334g01210, Peaxi162Scf00029g00173, Peaxi162Scf00138g00091, Peaxi162Scf00304g00516, Peaxi162Scf00015g02617,
Peaxi162Scf00536g00118, Peaxi162Scf00224g00613, Peaxi162Scf00031g00715, Peaxi162Scf00004g00019, Peaxi162Scf00714g00428, Peaxi162Scf00068g00074, Peaxi162Scf00589g00320, Peaxi162Scf00055g00164, Peaxi162Scf00059g02110, Peaxi162Scf00495g00216, Peaxi162Scf01205g00019, Peaxi162Scf00618g00330, Peaxi162Scf00003g05238, Peaxi162Scf00407g00042, Peaxi162Scf00299g00724, Peaxi162Scf00312g00053, Peaxi162Scf00450g00866, Peaxi162Scf00434g00625, Peaxi162Scf00016g01335, Peaxi162Scf00213g00124, Peaxi162Scf00859g00037, Peaxi162Scf00763g00427, Peaxi162Scf00763g00330, Peaxi162Scf00700g00051, Peaxi162Scf00408g00088,
Peaxi162Scf00444g00126, Peaxi162Scf00010g01113, Peaxi162Scf00002g00723, Peaxi162Scf00360g00813, Peaxi162Scf00756g00005, Peaxi162Scf00504g00011, Peaxi162Scf00760g00025, Peaxi162Scf00680g00018, Peaxi162Scf00206g00019, Peaxi162Scf00330g00620, Peaxi162Scf00017g02214, Peaxi162Scf00684g00033, Peaxi162Scf00739g00324, Peaxi162Scf00357g00085, Peaxi162Scf00020g00186, Peaxi162Scf00408g00710, Peaxi162Scf00248g00312, Peaxi162Scf00067g00193, Peaxi162Scf00620g00026, Peaxi162Scf00131g00064, Peaxi162Scf00658g00811, Peaxi162Scf00565g00036, Peaxi162Scf00654g00042, Peaxi162Scf00643g00628, Peaxi162Scf00009g00521,
Peaxi162Scf00068g02114, Peaxi162Scf00136g00622, Peaxi162Scf00928g00130, Peaxi162Scf00212g00516, Peaxi162Scf00386g00812, Peaxi162Scf00159g01029, Peaxi162Scf01174g00006, Peaxi162Scf00978g00032, Peaxi162Scf00020g00718, Peaxi162Scf00472g00824, Peaxi162Scf00360g00092, Peaxi162Scf00881g00240, Peaxi162Scf00964g00160, Peaxi162Scf00079g00511, Peaxi162Scf00402g00945, Peaxi162Scf00003g04840, Peaxi162Scf00153g00091, Peaxi162Scf00124g01418, Peaxi162Scf00034g00147, Peaxi162Scf00100g00017, Peaxi162Scf00474g00217, Peaxi162Scf00125g01016, Peaxi162Scf00012g01429, Peaxi162Scf00485g00410, Peaxi162Scf00434t00021,
Peaxi162Scf00393g00062, Peaxi162Scf00038g01734, Peaxi162Scf00952g00110, Peaxi162Scf00053g00716, Peaxi162Scf00496g00075, Peaxi162Scf00237g00028, Peaxi162Scf00104g01210, Peaxi162Scf01324g00249, Peaxi162Scf00247g00049, Peaxi162Scf00119g00947, Peaxi162Scf00057g00207, Peaxi162Scf00610g00361, Peaxi162Scf00391g00422, Peaxi162Scf00881g00227, Peaxi162Scf00721g00044, Peaxi162Scf01022g00326, Peaxi162Scf00390g00826, Peaxi162Scf00374g00417, Peaxi162Scf00128g00437, Peaxi162Scf00441g00317, Peaxi162Scf00699g00413, Peaxi162Scf00130g00063, Peaxi162Scf00272g00049, Peaxi162Scf00692g00520, Peaxi162Scf00538g00234,
Peaxi162Scf00645g00018, Peaxi162Scf00100g00023, Peaxi162Scf00526g00068, Peaxi162Scf00959g00318, Peaxi162Scf00390g00724
